Organism: Amycolatopsis alba DSM 44262. Proteins placed by automatic annotation (unreviewed entries).

Sub-pathway: L-glutamate 5-semialdehyde from L-glutamate
Step 1 of 2: glutamate 5-kinase (EC 2.7.2.11). Genes: proB (CFP75_11515, A0A229RZI7)
  L-glutamate + ATP = L-glutamyl 5-phosphate + ADP [RHEA:14877]

Sub-pathway: L-proline from L-glutamate 5-semialdehyde
Step 1 of 1: pyrroline-5-carboxylate reductase (EC 1.5.1.2). Genes: proC (CFP75_07300, A0A229S2Z8)
  L-proline + NADP(+) = (S)-1-pyrroline-5-carboxylate + NADPH + 2 H(+) [RHEA:14109]
  L-proline + NAD(+) = (S)-1-pyrroline-5-carboxylate + NADH + 2 H(+) [RHEA:14105]

Not placed at a step:
Other members. Genes: rocD (CFP75_01650, A0A229S8C8)

Pathway: L-proline biosynthesis (amino-acid biosynthesis) in Amycolatopsis alba DSM 44262.
